A KEGG organism pathway
Organism: Martelella endophytica (Prokaryotes > Bacteria > Alphaproteobacteria > Martelella)
Projected from a reference pathway through KEGG orthologs, so not all of it need apply to this organism.

Reactions
  trans-Cinnamate => cis-3-(3-Carboxyethenyl)-3,5-cyclohexadiene-1,2-diol. trans-Cinnamate + Oxygen + NADH + H+ <=> cis-3-(3-Carboxyethenyl)-3,5-cyclohexadiene-1,2-diol + NAD+ (R06783, EC 1.14.12.19). Catalysed by 3-phenylpropionate/trans-cinnamate dioxygenase ferredoxin reductase component: TM49_01060.
  (3S)-3-Hydroxyadipyl-CoA => 3-Oxoadipyl-CoA. (3S)-3-Hydroxyadipyl-CoA + NAD+ <=> 3-Oxoadipyl-CoA + NADH + H+ (R06941, EC 1.1.1.157). Catalysed by 3-hydroxybutyryl-CoA dehydrogenase: TM49_08785.
  Phenylpropanoate => cis-3-(Carboxy-ethyl)-3,5-cyclo-hexadiene-1,2-diol. Phenylpropanoate + Oxygen + NADH + H+ <=> cis-3-(Carboxy-ethyl)-3,5-cyclo-hexadiene-1,2-diol + NAD+ (R06782, EC 1.14.12.19). Catalysed by 3-phenylpropionate/trans-cinnamate dioxygenase ferredoxin reductase component: TM49_01060.
  Phenylpyruvate <=> L-Phenylalanine. L-Phenylalanine + 2-Oxoglutarate <=> Phenylpyruvate + L-Glutamate (R00694, EC 2.6.1.1, 2.6.1.9). Catalysed by aspartate aminotransferase: TM49_10540; histidinol-phosphate aminotransferase: TM49_18395, TM49_20365.
  D-Phenylalanine <=> Phenylpyruvate. D-Phenylalanine + 2-Oxoglutarate <=> Phenylpyruvate + D-Glutamate (R01582, EC 2.6.1.21). Catalysed by D-alanine transaminase: TM49_06075.
  2-Phenylacetamide => Phenylacetic acid. 2-Phenylacetamide + H2O <=> Phenylacetic acid + Ammonia (R02540, EC 3.5.1.4). Catalysed by amidase: TM49_00960, TM49_06695.

The pathway described above: Phenylalanine metabolism - Martelella endophytica
KEGG pathway mey00360
Class: Metabolism > Amino acid metabolism
